A KEGG organism pathway
Organism: Legionella lansingensis (Prokaryotes > Bacteria > other Gammaproteobacteria > Legionella)
The steps and any description are KEGG's general ones. This genome's genes are matched to them by orthology.

Genes:
* ddpX_1 (44548918_00346): D-alanyl-D-alanine dipeptidase [K08641; EC 3.4.13.22]
* ddpX_2 (44548918_02386): D-alanyl-D-alanine dipeptidase [K08641; EC 3.4.13.22]
* ddlA (44548918_02409): D-alanine--D-alanine ligase [K01921; EC 6.3.2.4]
* alr (44548918_01805): alanine racemase [K01775; EC 5.1.1.1]
* murF (44548918_02415): UDP-N-acetylmuramoyl-tripeptide--D-alanyl-D-alanine ligase [K01929; EC 6.3.2.10]
* mraY (44548918_02414): phospho-N-acetylmuramoyl-pentapeptide transferase [K01000; EC 2.7.8.13]
* murG (44548918_01711): UDP-N-acetylglucosamine-N-acetylmuramyl-(pentapeptide) pyrophosphoryl-undecaprenol N-acetylglucosamine transferase [K02563; EC 2.4.1.227]

Name of this pathway: Vancomycin resistance - Legionella lansingensis
KEGG pathway llg01502
Class: Human Diseases > Drug resistance: antimicrobial

Vancomycin (VCM) is a glycopeptide antibiotic agent that inhibits the synthesis of peptidolgycan in the production of bacterial cell walls. It is active in most Gram-positive bacteria and acts by binding to the D-Ala-D-Ala C-terminus of pentapeptide, thus blocking the addition of subunits to the peptidoglycan backbone. The resistance to VCM was first described among enterococci in the late 1980s in Europe. Subsequently, vancomycin-resistant enteococci (VRE) have been observed in many countries. The genes encoding resistance are carried on plasmids that can tranfer themselves from cell to cell and on tranponsons that can jump from plamids to the chromosome. Up to now, at least six resistance operon types are characterized, namely VanA, VanB, VanC, VanD, VanE and VanG. The VanA and VanB operons are detected on plasmids or in the chromosome, whereas the rest are found in the chromosome. In addition, Streptomyces, which is non-pathogenic, non-glycopeptide-producing actinomycete, also shows high-level resistance to VCM. In Streptomyces, novel genes (vanK and vanJ) are characterized with no counterparts found in the resistance clusters of pathogenic bacteria. The expression of vancomycin resistance pathway is induced by the VanS-VanR two component system, and D-Ala-D-Lac or D-Ala-D-Ser dipsipeptides are formed in place of D-Ala-D-Ala dipeptide. Thus, VCM cannot bind to pentadepsipeptide[D-Lac] or pentadepsipeptide[D-Ser]. The D-Ala-D-Lac variation shows high levels of resistance to VCM, especially in VanA type, wheras the D-Ala-D-Ser variation shows low levels of resistance. The modified pepidoglycan can interact with cross-linking enzymes (PBPs), thus cell wall is successfully formed.
